Arginine biosynthesis - Robertmurraya phoenicis
KEGG pathway rpho00220
Organism: Robertmurraya phoenicis (Prokaryotes > Bacteria > Bacilli > Robertmurraya)
Projected from a reference pathway through KEGG orthologs, so not all of it need apply to this organism.
Only part of this genome's gene assignments is listed here.
Class: Metabolism > Amino acid metabolism

Reactions
  Ammonia => L-Glutamine. ATP + L-Glutamate + Ammonia <=> ADP + Orthophosphate + L-Glutamine (R00253, EC 6.3.1.2). Catalysed by glutamine synthetase: glnA (AA0X71_13405).
